Nicotinate and nicotinamide metabolism - Mycolicibacterium doricum
KEGG pathway mdr00760
Organism: Mycolicibacterium doricum (Prokaryotes > Bacteria > Actinomycetota > Mycolicibacterium)
The steps and any description are KEGG's general ones. This genome's genes are matched to them by orthology.
Class: Metabolism > Metabolism of cofactors and vitamins

NAD biosynthesis, aspartate => quinolinate => NAD (module M00115, complete in this genome)
1) L-Aspartate => Iminoaspartate. L-Aspartate + Oxygen <=> Iminoaspartate + Hydrogen peroxide (R00481, EC 1.4.3.16). Catalysed by L-aspartate oxidase: nadB (MDOR_22480).
2) Iminoaspartate => Quinolinate. Quinolinate + 2 H2O + Orthophosphate <=> Iminoaspartate + Glycerone phosphate (R04292, EC 2.5.1.72). Catalysed by quinolinate synthase: nadA (MDOR_22490).
3) Quinolinate => Nicotinate D-ribonucleotide. Nicotinate D-ribonucleotide + Diphosphate + CO2 <=> Quinolinate + 5-Phospho-alpha-D-ribose 1-diphosphate (R03348, EC 2.4.2.19). Catalysed by nicotinate-nucleotide pyrophosphorylase (carboxylating): nadC (MDOR_22470).
4) Nicotinate D-ribonucleotide <=> Deamino-NAD+. ATP + Nicotinate D-ribonucleotide <=> Diphosphate + Deamino-NAD+ (R03005, EC 2.7.7.18). Catalysed by nicotinate-nucleotide adenylyltransferase: nadD (MDOR_26000).
5) Deamino-NAD+ => NAD+. ATP + Deamino-NAD+ + L-Glutamine + H2O <=> AMP + Diphosphate + NAD+ + L-Glutamate (R00257, EC 6.3.5.1). Catalysed by NAD+ synthase (glutamine-hydrolysing): nadE (MDOR_26050).

Further reactions
- Maleic acid <=> Fumarate (R01087, EC 5.2.1.1). Catalysed by maleate isomerase: MDOR_11280.
- Succinate semialdehyde => Succinate. Succinate semialdehyde + NAD+ + H2O <=> Succinate + NADH + H+ (R00713, EC 1.2.1.16). Catalysed by succinate-semialdehyde dehydrogenase / glutarate-semialdehyde dehydrogenase: MDOR_30550.
- Succinate semialdehyde => Succinate. Succinate semialdehyde + NADP+ + H2O <=> Succinate + NADPH + H+ (R00714, EC 1.2.1.16, 1.2.1.79). Catalysed by succinate-semialdehyde dehydrogenase / glutarate-semialdehyde dehydrogenase: MDOR_30550.
- Nicotinate D-ribonucleotide <=> Nicotinate. Nicotinate D-ribonucleotide + Diphosphate + ADP + Orthophosphate <=> Nicotinate + 5-Phospho-alpha-D-ribose 1-diphosphate + ATP + H2O + H+ (R01724, EC 6.3.4.21). Catalysed by nicotinate phosphoribosyltransferase: pncB (MDOR_27130).
- Nicotinate D-ribonucleotide => Nicotinate D-ribonucleoside. Nicotinate D-ribonucleotide + H2O <=> Nicotinate D-ribonucleoside + Orthophosphate (R03346, EC 3.1.3.5). Catalysed by 5'-nucleotidase: MDOR_13620.
- Nicotinate D-ribonucleoside <=> Nicotinate. Nicotinate D-ribonucleoside + Orthophosphate <=> Nicotinate + alpha-D-Ribose 1-phosphate + H+ (R02295, EC 2.4.2.1). Catalysed by purine-nucleoside phosphorylase: punA (MDOR_08250).
- Deamino-NAD+ => Nicotinate D-ribonucleotide. Deamino-NAD+ + H2O <=> AMP + Nicotinate D-ribonucleotide (R03004, EC 3.6.1.22, 3.6.1.9). Catalysed by NAD+ diphosphatase: nudC (MDOR_09710); nucleoside triphosphate diphosphatase: mazG (MDOR_29830).
- Nicotinamide => Nicotinate. Nicotinamide + H2O <=> Nicotinate + Ammonia (R01268, EC 3.5.1.19). Catalysed by nicotinamidase/pyrazinamidase: MDOR_36270.
- NAD+ => Nicotinamide D-ribonucleotide. NAD+ + H2O <=> AMP + Nicotinamide D-ribonucleotide (R00103, EC 3.6.1.22, 3.6.1.9). Catalysed by NAD+ diphosphatase: nudC; nucleoside triphosphate diphosphatase: mazG.
- Nicotinamide D-ribonucleotide <=> NAD+. ATP + Nicotinamide D-ribonucleotide <=> Diphosphate + NAD+ (R00137, EC 2.7.7.18). Catalysed by nicotinate-nucleotide adenylyltransferase: nadD.
- NAD+ => NADP+. ATP + NAD+ <=> ADP + NADP+ (R00104, EC 2.7.1.23). Catalysed by NAD+ kinase: ppnK (MDOR_21530).
- NAD+ => Nicotinamide. NAD+ + Histone N6-acetyl-L-lysine + H2O <=> Nicotinamide + Histone-L-lysine + O-Acetyl-ADP-ribose + H+ (R10633, EC 2.3.1.286). Catalysed by NAD-dependent protein deacetylase/lipoamidase: sir2 (MDOR_28640).
- NAD+ => Nicotinamide. NAD+ + Protein N6-acetyl-L-lysine + H2O <=> Nicotinamide + Protein lysine + O-Acetyl-ADP-ribose + H+ (R10634, EC 2.3.1.286). Catalysed by NAD-dependent protein deacetylase/lipoamidase: sir2.
- NAD+ <=> NADP+. NADPH + NAD+ + H+ <=> NADP+ + NADH + H+ (R13176, EC 7.1.1.1). Catalysed by proton-translocating NAD(P)+ transhydrogenase subunit alpha: pntA (MDOR_39250); proton-translocating NAD(P)+ transhydrogenase subunit beta: pntB (MDOR_39240).
- Nicotinamide D-ribonucleotide => Nicotinate D-ribonucleotide. Nicotinamide D-ribonucleotide + H2O <=> Nicotinate D-ribonucleotide + Ammonia (R02322, EC 3.5.1.42). Catalysed by nicotinamide-nucleotide amidase: MDOR_14790.
- Nicotinamide D-ribonucleotide => Nicotinamide-beta-riboside. Nicotinamide D-ribonucleotide + H2O <=> Nicotinamide-beta-riboside + Orthophosphate (R02323, EC 3.1.3.5). Catalysed by 5'-nucleotidase: MDOR_13620.
- Nicotinamide-beta-riboside <=> Nicotinamide. Nicotinamide-beta-riboside + Orthophosphate <=> Nicotinamide + alpha-D-Ribose 1-phosphate (R02294, EC 2.4.2.1). Catalysed by purine-nucleoside phosphorylase: punA.

Modules complete in this genome
- NAD biosynthesis, aspartate => quinolinate => NAD (M00115)
